Arginine and proline metabolism in Idiomarina atlantica MCCC 1A10513
Subsystem of EMBL GEMs Idiomarina atlantica MCCC 1A10513, a genome-scale metabolic model of Idiomarina atlantica MCCC 1A10513. It holds 28 reactions and 26 genes.
The model file names no subsystems; reactions are grouped by the subsystem or pathway that their identifiers have in BiGG, VMH, KEGG or MetaCyc, so a group may be only a fragment of its pathway.

1. Acetylornithine deacetylase (ACODA), EC 3.5.1.16
   N2-Acetyl-L-ornithine + H2O → Acetate + Ornithine  (cytosol)
   Genes: WP_034732005.1

2. Ornithine carbamoyltransferase (OCBT), EC 2.1.3.3
   Carbamoyl phosphate + Ornithine ⇌ L-Citrulline + H+ + Phosphate  (cytosol)
   Genes: WP_034730449.1

3. Argininosuccinate synthase (ARGSS), EC 6.3.4.5
   L-Aspartate + ATP + L-Citrulline → AMP + N(omega)-(L-Arginino)succinate + H+ + Diphosphate  (cytosol)
   Genes: WP_034730446.1 or WP_034730447.1

4. Argininosuccinate lyase (ARGSL), EC 4.3.2.1
   N(omega)-(L-Arginino)succinate ⇌ L-Arginine + Fumarate  (cytosol)
   Genes: WP_034730446.1

5. Arginine decarboxylase (ARGDC), EC 4.1.1.19
   L-Arginine + H+ → Agmatine + CO2  (cytosol)
   Genes: WP_034734256.1

6. Agmatinase (AGMT), EC 3.5.3.11
   Agmatine + H2O → Putrescine + Urea  (cytosol)
   Genes: WP_051986818.1

7. Putrescine Transaminase (PTRCTA), EC 2.6.1.82
   2-Oxoglutarate + Putrescine → 4-Aminobutanal + L-Glutamate  (cytosol)

8. Aminobutyraldehyde dehydrogenase (ABUTD), EC 1.2.1.3
   4-Aminobutanal + H2O + NAD+ → 4-Aminobutanoate + 2 H+ + NADH  (cytosol)
   Genes: WP_034732240.1

9. N-acetylglutamate synthase (ACGS), EC 2.3.1.1
   Acetyl-CoA + L-Glutamate → N-Acetyl-L-glutamate + CoA + H+  (cytosol)

10. Acetylglutamate kinase (ACGK), EC 2.7.2.8
   N-Acetyl-L-glutamate + ATP → N-Acetyl-L-glutamyl 5-phosphate + ADP  (cytosol)
   Genes: WP_034730451.1

11. N-acetyl-g-glutamyl-phosphate reductase (AGPR), EC 1.2.1.38
   N-Acetyl-L-glutamate 5-semialdehyde + NADP+ + Phosphate ⇌ N-Acetyl-L-glutamyl 5-phosphate + H+ + NADPH  (cytosol)
   Genes: WP_034730794.1

12. Acetylornithine transaminase (ACOTA), EC 2.6.1.11
   N2-Acetyl-L-ornithine + 2-Oxoglutarate ⇌ N-Acetyl-L-glutamate 5-semialdehyde + L-Glutamate  (cytosol)
   Genes: WP_034731018.1

13. N-acetylornithine deacetylase (NACODA)
   N-Acetyl-L-glutamate 5-semialdehyde + H2O → Acetate + L-Glutamate 5-semialdehyde  (cytosol)
   Genes: WP_034732005.1

14. L-glutamate 5-semialdehyde dehydratase (spontaneous) (G5SADs)
   L-Glutamate 5-semialdehyde → 1-Pyrroline-5-carboxylate + H+ + H2O  (cytosol)
   Genes: none (spontaneous)

15. 1-pyrroline-5-carboxylate dehydrogenase (P5CD), EC 1.5.1.12
   1-Pyrroline-5-carboxylate + 2 H2O + NAD+ → L-Glutamate + H+ + NADH  (cytosol)
   Genes: WP_034732204.1

16. Glutamate 5-kinase (GLU5K), EC 2.7.2.11
   ATP + L-Glutamate → ADP + L-Glutamate 5-phosphate  (cytosol)
   Genes: WP_034732231.1

17. Glutamate-5-semialdehyde dehydrogenase (G5SD), EC 1.2.1.41
   L-Glutamate 5-phosphate + H+ + NADPH → L-Glutamate 5-semialdehyde + NADP+ + Phosphate  (cytosol)
   Genes: WP_034732233.1

18. Pyrroline-5-carboxylate reductase (P5CR), EC 1.5.1.2
   1-Pyrroline-5-carboxylate + 2 H+ + NADPH → NADP+ + L-Proline  (cytosol)
   Genes: WP_034732220.1

19. Proline dehydrogenase (PROD2), EC 1.5.99.8
   FAD + L-Proline → 1-Pyrroline-5-carboxylate + FADH2 + H+  (cytosol)
   Genes: WP_034732204.1

20. Arginine succinyltransferase (AST), EC 2.3.1.109
   L-Arginine + Succinyl-CoA → CoA + H+ + N2-Succinyl-L-arginine  (cytosol)
   Genes: WP_034731021.1

21. Succinylarginine dihydrolase (SADH), EC 3.5.3.23
   2 H+ + 2 H2O + N2-Succinyl-L-arginine → CO2 + 2 Ammonium + N2-Succinyl-L-ornithine  (cytosol)
   Genes: WP_034732764.1

22. Succinylornithine transaminase (SOTA), EC 2.6.1.81
   2-Oxoglutarate + N2-Succinyl-L-ornithine → L-Glutamate + N2-Succinyl-L-glutamate 5-semialdehyde  (cytosol)
   Genes: WP_034731018.1

23. Succinylglutamic semialdehyde dehydrogenase (SGSAD), EC 1.2.1.71
   H2O + NAD+ + N2-Succinyl-L-glutamate 5-semialdehyde → 2 H+ + NADH + N2-Succinyl-L-glutamate  (cytosol)
   Genes: WP_034731024.1

24. Succinylglutamate desuccinylase (SGDS), EC 3.5.1.96
   H2O + N2-Succinyl-L-glutamate → L-Glutamate + Succinate  (cytosol)
   Genes: WP_081909787.1

25. Aminopeptidase (pro-gly) (AMPTASEPG)
   H2O + L-Prolinylglycine → Glycine + L-Proline  (cytosol)
   Genes: WP_034729425.1 or WP_034732186.1 or WP_034733078.1

26. Carbamoyl-phosphate synthase (glutamine-hydrolysing) (CBPS), EC 6.3.5.5
   2 ATP + L-Glutamine + H2O + Bicarbonate → 2 ADP + Carbamoyl phosphate + L-Glutamate + 2 H+ + Phosphate  (cytosol)
   Genes: WP_034732603.1 or WP_034733070.1 or WP_081909800.1 or (WP_034732603.1 and WP_081909800.1)

27. Succinate-semialdehyde dehydrogenase (NAD) (SSALx), EC 1.2.1.24
   H2O + NAD+ + Succinic semialdehyde → 2 H+ + NADH + Succinate  (cytosol)
   Genes: WP_034733362.1

28. Succinate-semialdehyde dehydrogenase (NADP) (SSALy), EC 1.2.1.79
   H2O + NADP+ + Succinic semialdehyde → 2 H+ + NADPH + Succinate  (cytosol)
   Genes: WP_034732238.1 or WP_034733362.1

Genes: WP_034732240.1, WP_034730451.1, WP_034732005.1, WP_034731018.1, WP_051986818.1, WP_034730794.1, WP_034729425.1, WP_034732186.1, WP_034733078.1, WP_034734256.1, WP_034730446.1, WP_034730447.1, WP_034731021.1, WP_034732603.1, WP_034733070.1, WP_081909800.1, WP_034732233.1, WP_034732231.1, WP_034730449.1, WP_034732204.1, WP_034732220.1, WP_034732764.1, WP_081909787.1, WP_034731024.1, WP_034733362.1, WP_034732238.1